RNA processing > organelle machinery > plastidial mRNA stabilisation > ribonucleoprotein (CP33b)
Medicago truncatula, MapMan bin assignment (PLAZA 5.0)

Identifier: 16.11.2.4
Parent bin: RNA processing > organelle machinery > plastidial mRNA stabilisation

Genes assigned to this bin (1):
- Medtr5g030020
